TOP3A: predicted functional interactions
Reactome functional interaction network. Organism: Homo sapiens.

TOP3A has a predicted functional interaction (classifier score) with RECQL5 (0.95), RIF1 (0.89), TOP2B (0.88), TOP3B (0.95), XPA (0.93).